EMBL GEMs Moraxella nonliquefaciens CCUG 348: Anaplerotic Reactions
Organism: Moraxella nonliquefaciens CCUG 348
5 reactions and 5 genes.
The model file names no subsystems; reactions are grouped by the subsystem or pathway that their identifiers have in BiGG, VMH, KEGG or MetaCyc, so a group may be only a fragment of its pathway.

1. Isocitrate lyase, EC 4.1.3.1
   Isocitrate -> Glyoxylate + Succinate  (cytosol)
   Genes: I6G26_RS06015

2. Malate synthase, EC 2.3.3.9
   Acetyl-CoA + Glyoxylate + H2O -> CoA + H+ + L-Malate  (cytosol)
   Genes: I6G26_RS06020

3. Malic enzyme (NADP), EC 1.1.1.40
   L-Malate + NADP+ -> CO2 + NADPH + Pyruvate  (cytosol)
   Genes: I6G26_RS09450

4. Inorganic diphosphatase, EC 3.6.1.1
   H2O + Diphosphate -> H+ + 2 Phosphate  (cytosol)
   Genes: I6G26_RS09130

5. Phosphoenolpyruvate carboxykinase, EC 4.1.1.49
   ATP + Oxaloacetate -> ADP + CO2 + Phosphoenolpyruvate  (cytosol)
   Genes: I6G26_RS07220

Genes: I6G26_RS06015, I6G26_RS06020, I6G26_RS09450, I6G26_RS09130, I6G26_RS07220